Organism: Microbacterium trichothecenolyticum. Proteins placed by automatic annotation (unreviewed entries).

Sub-pathway: ppGpp from GTP
Step 1 of 2: GTP diphosphokinase (EC 2.7.6.5). Genes: relA (RS82_03909, A0A0M2H6K8)
  GTP + ATP = guanosine 3'-diphosphate 5'-triphosphate + AMP [RHEA:22088]

Pathway: ppGpp biosynthesis (purine metabolism) in Microbacterium trichothecenolyticum.
